A KEGG organism pathway
Organism: Aquimarina sp. BL5 (Prokaryotes > Bacteria > Bacteroidota > Aquimarina)
The steps and any description are KEGG's general ones. This genome's genes are matched to them by orthology.

## Reactions
  O-1-Alk-1-enyl-2-acyl-sn-glycero-3-phosphoethanolamine => 1-(1-Alkenyl)-sn-glycero-3-phosphoethanolamine. O-1-Alk-1-enyl-2-acyl-sn-glycero-3-phosphoethanolamine + H2O <=> 1-(1-Alkenyl)-sn-glycero-3-phosphoethanolamine + Carboxylate (R07379, EC 3.1.1.4). Catalysed by phospholipase A1/A2: D1818_02450.
  1-Radyl-2-acyl-sn-glycero-3-phosphocholine => 1-Organyl-2-lyso-sn-glycero-3-phosphocholine. 1-Radyl-2-acyl-sn-glycero-3-phosphocholine + H2O <=> 1-Organyl-2-lyso-sn-glycero-3-phosphocholine + Carboxylate (R07387, EC 3.1.1.4). Catalysed by phospholipase A1/A2: D1818_02450.

Name of this pathway: Ether lipid metabolism - Aquimarina sp. BL5
KEGG pathway aqb00565
Class: Metabolism > Lipid metabolism
